# Purine metabolism - Kordia sp. SMS9
KEGG pathway kos00230
Organism: Kordia sp. SMS9 (Prokaryotes > Bacteria > Bacteroidota > Kordia)
Genes are placed on KEGG's reference pathway by orthology. The organism may not use every step.
Class: Metabolism > Nucleotide metabolism

De novo purine biosynthesis, PRPP + glutamine => IMP (module M00048, complete in this genome)
1. 5-Phospho-alpha-D-ribose 1-diphosphate + L-Glutamine => 5-Phosphoribosylamine. 5-Phosphoribosylamine + Diphosphate + L-Glutamate <=> L-Glutamine + 5-Phospho-alpha-D-ribose 1-diphosphate + H2O (R01072, EC 2.4.2.14). Catalysed by amidophosphoribosyltransferase: purF (KORDIASMS9_00999).
2. 5-Phosphoribosylamine => 5'-Phosphoribosylglycinamide. ATP + 5-Phosphoribosylamine + Glycine <=> ADP + Orthophosphate + 5'-Phosphoribosylglycinamide (R04144, EC 6.3.4.13). Catalysed by phosphoribosylamine---glycine ligase: purD (KORDIASMS9_01210).
3. 5'-Phosphoribosylglycinamide => 5'-Phosphoribosyl-N-formylglycinamide. 10-Formyltetrahydrofolate + 5'-Phosphoribosylglycinamide <=> Tetrahydrofolate + 5'-Phosphoribosyl-N-formylglycinamide (R04325, EC 2.1.2.2). Catalysed by phosphoribosylglycinamide formyltransferase 1: purN (KORDIASMS9_00995).
4. 5'-Phosphoribosyl-N-formylglycinamide => 2-(Formamido)-N1-(5'-phosphoribosyl)acetamidine. ATP + 5'-Phosphoribosyl-N-formylglycinamide + L-Glutamine + H2O <=> ADP + Orthophosphate + 2-(Formamido)-N1-(5'-phosphoribosyl)acetamidine + L-Glutamate (R04463, EC 6.3.5.3). Catalysed by phosphoribosylformylglycinamidine synthase: purL (KORDIASMS9_02796).
5. 2-(Formamido)-N1-(5'-phosphoribosyl)acetamidine => Aminoimidazole ribotide. ATP + 2-(Formamido)-N1-(5'-phosphoribosyl)acetamidine <=> ADP + Orthophosphate + Aminoimidazole ribotide (R04208, EC 6.3.3.1). Catalysed by phosphoribosylformylglycinamidine cyclo-ligase: purM (KORDIASMS9_04499).
6. Aminoimidazole ribotide => 5-Carboxyamino-1-(5-phospho-D-ribosyl)imidazole. ATP + Aminoimidazole ribotide + HCO3- <=> ADP + Orthophosphate + 5-Carboxyamino-1-(5-phospho-D-ribosyl)imidazole (R07404, EC 6.3.4.18). Catalysed by 5-(carboxyamino)imidazole ribonucleotide synthase: purK (KORDIASMS9_00125).
7. 5-Carboxyamino-1-(5-phospho-D-ribosyl)imidazole <=> 1-(5-Phospho-D-ribosyl)-5-amino-4-imidazolecarboxylate (R07405, EC 5.4.99.18). Catalysed by 5-(carboxyamino)imidazole ribonucleotide mutase: purE (KORDIASMS9_00126).
8. 1-(5-Phospho-D-ribosyl)-5-amino-4-imidazolecarboxylate <=> 1-(5'-Phosphoribosyl)-5-amino-4-(N-succinocarboxamide)-imidazole. ATP + 1-(5-Phospho-D-ribosyl)-5-amino-4-imidazolecarboxylate + L-Aspartate <=> ADP + Orthophosphate + 1-(5'-Phosphoribosyl)-5-amino-4-(N-succinocarboxamide)-imidazole (R04591, EC 6.3.2.6). Catalysed by phosphoribosylaminoimidazole-succinocarboxamide synthase: purC (KORDIASMS9_03324).
9. 1-(5'-Phosphoribosyl)-5-amino-4-(N-succinocarboxamide)-imidazole <=> 1-(5'-Phosphoribosyl)-5-amino-4-imidazolecarboxamide. 1-(5'-Phosphoribosyl)-5-amino-4-(N-succinocarboxamide)-imidazole <=> Fumarate + 1-(5'-Phosphoribosyl)-5-amino-4-imidazolecarboxamide (R04559, EC 4.3.2.2). Catalysed by adenylosuccinate lyase: purB (KORDIASMS9_04000).
10. 1-(5'-Phosphoribosyl)-5-amino-4-imidazolecarboxamide => 1-(5'-Phosphoribosyl)-5-formamido-4-imidazolecarboxamide. 10-Formyltetrahydrofolate + 1-(5'-Phosphoribosyl)-5-amino-4-imidazolecarboxamide <=> Tetrahydrofolate + 1-(5'-Phosphoribosyl)-5-formamido-4-imidazolecarboxamide (R04560, EC 2.1.2.3). Catalysed by phosphoribosylaminoimidazolecarboxamide formyltransferase / IMP cyclohydrolase: purH (KORDIASMS9_00458).
11. 1-(5'-Phosphoribosyl)-5-formamido-4-imidazolecarboxamide <=> IMP. IMP + H2O <=> 1-(5'-Phosphoribosyl)-5-formamido-4-imidazolecarboxamide (R01127, EC 3.5.4.10). Catalysed by phosphoribosylaminoimidazolecarboxamide formyltransferase / IMP cyclohydrolase: purH.

Guanine ribonucleotide biosynthesis, IMP => GDP,GTP (module M00050, complete in this genome)
1. IMP => Xanthosine 5'-phosphate. IMP + NAD+ + H2O <=> Xanthosine 5'-phosphate + NADH + H+ (R01130, EC 1.1.1.205). Catalysed by IMP dehydrogenase: guaB (KORDIASMS9_03820).
2. Xanthosine 5'-phosphate => GMP. ATP + Xanthosine 5'-phosphate + Ammonia <=> AMP + Diphosphate + GMP (R01230, EC 6.3.5.2). Catalysed by GMP synthase (glutamine-hydrolysing): guaA (KORDIASMS9_02484). Alternatively: ATP + Xanthosine 5'-phosphate + L-Glutamine + H2O <=> AMP + Diphosphate + GMP + L-Glutamate (R01231, EC 6.3.5.2). Catalysed by GMP synthase (glutamine-hydrolysing): guaA.
3. GMP <=> GDP. ATP + GMP <=> ADP + GDP (R00332, EC 2.7.4.8). Catalysed by guanylate kinase: gmk (KORDIASMS9_00918).
4. GDP <=> GTP. ATP + GDP <=> ADP + GTP (R00330, EC 2.7.4.6). Catalysed by nucleoside-diphosphate kinase: ndk (KORDIASMS9_02613).

Adenine ribonucleotide biosynthesis, IMP => ADP,ATP (module M00049, complete in this genome)
1. IMP => N6-(1,2-Dicarboxyethyl)-AMP. GTP + IMP + L-Aspartate <=> GDP + Orthophosphate + N6-(1,2-Dicarboxyethyl)-AMP (R01135, EC 6.3.4.4). Catalysed by adenylosuccinate synthase: purA (KORDIASMS9_02590).
2. N6-(1,2-Dicarboxyethyl)-AMP => AMP. N6-(1,2-Dicarboxyethyl)-AMP <=> Fumarate + AMP (R01083, EC 4.3.2.2). Catalysed by adenylosuccinate lyase: purB.
3. AMP <=> ADP. ATP + AMP <=> 2 ADP (R00127, EC 2.7.4.3). Catalysed by adenylate kinase: adk (KORDIASMS9_00124).
4. ADP <=> ATP. ATP + NDP <=> ADP + Nucleoside triphosphate (R00331, EC 2.7.4.6). Catalysed by nucleoside-diphosphate kinase: ndk.

Deoxyribonucleotide biosynthesis, ADP/GDP/CDP/UDP => dATP/dGTP/dCTP/dUTP (module M00053, complete in this genome)
1. ADP => dADP. dADP + Thioredoxin disulfide + H2O <=> Thioredoxin + ADP (R02017, EC 1.17.4.1). Catalysed by ribonucleoside-diphosphate reductase alpha chain: nrdA (KORDIASMS9_01368); ribonucleoside-diphosphate reductase beta chain: nrdB (KORDIASMS9_01367).
2. dADP <=> dATP. ATP + dADP <=> ADP + dATP (R01137, EC 2.7.4.6). Catalysed by nucleoside-diphosphate kinase: ndk.
3. New starting compound: GDP => dGDP. dGDP + Thioredoxin disulfide + H2O <=> GDP + Thioredoxin (R02019, EC 1.17.4.1). Catalysed by ribonucleoside-diphosphate reductase alpha chain: nrdA; ribonucleoside-diphosphate reductase beta chain: nrdB.
4. dGDP <=> dGTP. ATP + dGDP <=> ADP + dGTP (R01857, EC 2.7.4.6). Catalysed by nucleoside-diphosphate kinase: ndk.
5. New starting compound: CDP => dCDP. dCDP + Thioredoxin disulfide + H2O <=> Thioredoxin + CDP (R02024, EC 1.17.4.1). Catalysed by ribonucleoside-diphosphate reductase alpha chain: nrdA; ribonucleoside-diphosphate reductase beta chain: nrdB.
6. dCDP => dCTP. ATP + dCDP <=> ADP + dCTP (R02326, EC 2.7.4.6). Catalysed by nucleoside-diphosphate kinase: ndk.
7. New starting compound: UDP => dUDP. dUDP + Thioredoxin disulfide + H2O <=> Thioredoxin + UDP (R02018, EC 1.17.4.1). Catalysed by ribonucleoside-diphosphate reductase alpha chain: nrdA; ribonucleoside-diphosphate reductase beta chain: nrdB.
8. dUDP => dUTP. ATP + dUDP <=> ADP + dUTP (R02331, EC 2.7.4.6). Catalysed by nucleoside-diphosphate kinase: ndk.

Guanine ribonucleotide degradation, GMP => Urate (module M00959, partly present)
1. GMP => Guanosine. GMP + H2O <=> Guanosine + Orthophosphate (R01227, EC 3.1.3.5). Catalysed by 5'-nucleotidase: yfkN (KORDIASMS9_03217), KORDIASMS9_03254; 5'/3'-nucleotidase: surE (KORDIASMS9_00471).
2. Guanosine <=> Guanine. Guanosine + Orthophosphate <=> Guanine + alpha-D-Ribose 1-phosphate (R02147, EC 2.4.2.1). Catalysed by purine-nucleoside phosphorylase: punA (KORDIASMS9_00557); purine-nucleoside phosphorylase: deoD (KORDIASMS9_03263).
3. Guanine => Xanthine. Reaction R01676. No gene is listed for this step.
4. Xanthine => Urate. Reaction R02103 or R02107. No gene is listed for this step.

Further reactions
  IMP => Inosine. IMP + H2O <=> Inosine + Orthophosphate (R01126, EC 3.1.3.5). Catalysed by 5'-nucleotidase: yfkN, KORDIASMS9_03254; 5'/3'-nucleotidase: surE.
  AMP => Adenosine. AMP + H2O <=> Adenosine + Orthophosphate (R00183, EC 3.1.3.5). Catalysed by 5'-nucleotidase: yfkN, KORDIASMS9_03254; 5'/3'-nucleotidase: surE.
  Inosine <=> Hypoxanthine. Inosine + Orthophosphate <=> Hypoxanthine + alpha-D-Ribose 1-phosphate (R01863, EC 2.4.2.1). Catalysed by purine-nucleoside phosphorylase: punA; purine-nucleoside phosphorylase: deoD.
  D-Ribose 5-phosphate => 5-Phospho-alpha-D-ribose 1-diphosphate. ATP + D-Ribose 5-phosphate <=> AMP + 5-Phospho-alpha-D-ribose 1-diphosphate (R01049, EC 2.7.6.1). Catalysed by ribose-phosphate pyrophosphokinase: prs (KORDIASMS9_01609), prs2 (KORDIASMS9_00947).
  Adenine => Hypoxanthine. Adenine + H2O <=> Hypoxanthine + Ammonia (R01244, EC 3.5.4.2). Catalysed by adenine deaminase: adeC (KORDIASMS9_04429).
  Adenine <=> Deoxyadenosine. Deoxyadenosine + Orthophosphate <=> Adenine + 2-Deoxy-D-ribose 1-phosphate (R02557, EC 2.4.2.1). Catalysed by purine-nucleoside phosphorylase: punA; purine-nucleoside phosphorylase: deoD.
  Deoxyadenosine => dAMP. ATP + Deoxyadenosine <=> ADP + dAMP (R02089, EC 2.7.1.76). Catalysed by deoxyadenosine/deoxycytidine kinase: dck (KORDIASMS9_01945).
  dAMP <=> dADP. ATP + dAMP <=> ADP + dADP (R01547, EC 2.7.4.3). Catalysed by adenylate kinase: adk.
  dAMP <=> Deoxyadenosine. dAMP + H2O <=> Deoxyadenosine + Orthophosphate (R02088, EC 3.1.3.5). Catalysed by 5'-nucleotidase: yfkN, KORDIASMS9_03254; 5'/3'-nucleotidase: surE.
  Deoxyinosine <=> Hypoxanthine. Deoxyinosine + Orthophosphate <=> Hypoxanthine + 2-Deoxy-D-ribose 1-phosphate (R02748, EC 2.4.2.1). Catalysed by purine-nucleoside phosphorylase: punA; purine-nucleoside phosphorylase: deoD.
  Adenosine <=> Adenine. Adenosine + Orthophosphate <=> Adenine + alpha-D-Ribose 1-phosphate (R01561, EC 2.4.2.1). Catalysed by purine-nucleoside phosphorylase: punA; purine-nucleoside phosphorylase: deoD.
  Xanthosine 5'-phosphate => Xanthosine. Xanthosine 5'-phosphate + H2O <=> Xanthosine + Orthophosphate (R02719, EC 3.1.3.5). Catalysed by 5'-nucleotidase: yfkN, KORDIASMS9_03254; 5'/3'-nucleotidase: surE.
  Xanthosine <=> Xanthine. Xanthosine + Orthophosphate <=> Xanthine + alpha-D-Ribose 1-phosphate (R02297, EC 2.4.2.1). Catalysed by purine-nucleoside phosphorylase: punA; purine-nucleoside phosphorylase: deoD.
  ATP => 3',5'-Cyclic AMP. ATP <=> 3',5'-Cyclic AMP + Diphosphate (R00089, EC 4.6.1.1). Catalysed by adenylate cyclase: cyaA (KORDIASMS9_03270), cya (KORDIASMS9_01231), cyaA (KORDIASMS9_01234), KORDIASMS9_03508, KORDIASMS9_02192, KORDIASMS9_00986.
  GMP => IMP. IMP + Ammonia + NADP+ <=> GMP + NADPH + H+ (R01134, EC 1.7.1.7). Catalysed by GMP reductase: guaC (KORDIASMS9_04168).
  dGTP => dGMP. dGTP + H2O <=> dGMP + Diphosphate (R01855, EC 3.6.1.-). Catalysed by XTP/dITP diphosphohydrolase: KORDIASMS9_03988.
  dGMP <=> Deoxyguanosine. dGMP + H2O <=> Deoxyguanosine + Orthophosphate (R01968, EC 3.1.3.5). Catalysed by 5'-nucleotidase: yfkN, KORDIASMS9_03254; 5'/3'-nucleotidase: surE.
  dGMP <=> dGDP. ATP + dGMP <=> ADP + dGDP (R02090, EC 2.7.4.8). Catalysed by guanylate kinase: gmk.
  N6-Succino-2-amino-2'-deoxyadenylate => dZMP. N6-Succino-2-amino-2'-deoxyadenylate <=> dZMP + Fumarate (R12851, EC 4.3.2.2). Catalysed by adenylosuccinate lyase: purB.
  dZMP => dZDP. dZMP + ATP <=> dZDP + ADP (R12852, EC 2.7.4.8). Catalysed by guanylate kinase: gmk.
  dZDP => dZTP. dZDP + ATP <=> dZTP + ADP (R12853, EC 2.7.4.6). Catalysed by nucleoside-diphosphate kinase: ndk.
  Deoxyguanosine <=> Guanine. Deoxyguanosine + Orthophosphate <=> Guanine + 2-Deoxy-D-ribose 1-phosphate (R01969, EC 2.4.2.1). Catalysed by purine-nucleoside phosphorylase: punA; purine-nucleoside phosphorylase: deoD.
  dGTP => Deoxyguanosine. dGTP + H2O <=> Deoxyguanosine + Triphosphate (R01856, EC 3.1.5.1). Catalysed by dGTPase: dgt (KORDIASMS9_01390).
  GTP => Guanosine 3'-diphosphate 5'-triphosphate. ATP + GTP <=> AMP + Guanosine 3'-diphosphate 5'-triphosphate (R00429, EC 2.7.6.5). Catalysed by GTP diphosphokinase / guanosine-3',5'-bis(diphosphate) 3'-diphosphatase: relA (KORDIASMS9_02595).
  Guanosine 3'-diphosphate 5'-triphosphate <=> Guanosine 3',5'-bis(diphosphate). Guanosine 3'-diphosphate 5'-triphosphate + H2O <=> Guanosine 3',5'-bis(diphosphate) + Orthophosphate (R03409, EC 3.6.1.11, 3.6.1.40). Catalysed by exopolyphosphatase / guanosine-5'-triphosphate,3'-diphosphate pyrophosphatase: ppx (KORDIASMS9_04271).
  Guanosine 3',5'-bis(diphosphate) <=> GDP. Guanosine 3',5'-bis(diphosphate) + H2O <=> GDP + Diphosphate (R00336, EC 3.1.7.2). Catalysed by GTP diphosphokinase / guanosine-3',5'-bis(diphosphate) 3'-diphosphatase: relA.
  GTP => 3',5'-Cyclic GMP. GTP <=> 3',5'-Cyclic GMP + Diphosphate (R00434, EC 4.6.1.1). Catalysed by adenylate cyclase: cyaA, cya, KORDIASMS9_03508, KORDIASMS9_02192, KORDIASMS9_00986.
  IDP <=> ITP. ATP + IDP <=> ADP + ITP (R00722, EC 2.7.4.6). Catalysed by nucleoside-diphosphate kinase: ndk.
  ITP => IMP. ITP + H2O <=> IMP + Diphosphate (R00720, EC 3.6.1.66). Catalysed by XTP/dITP diphosphohydrolase: KORDIASMS9_03988.
  alpha-D-Ribose 1-phosphate <=> D-Ribose 5-phosphate (R01057, EC 5.4.2.2). Catalysed by phosphoglucomutase: pgcA (KORDIASMS9_04083).
  XTP => Xanthosine 5'-phosphate. XTP + H2O <=> Xanthosine 5'-phosphate + Diphosphate (R02720, EC 3.6.1.66). Catalysed by XTP/dITP diphosphohydrolase: KORDIASMS9_03988.
  dIDP <=> dITP. ATP + dIDP <=> ADP + dITP (R03530, EC 2.7.4.6). Catalysed by nucleoside-diphosphate kinase: ndk.
  dITP => 2'-Deoxyinosine 5'-phosphate. dITP + H2O <=> 2'-Deoxyinosine 5'-phosphate + Diphosphate (R03531, EC 3.6.1.66). Catalysed by XTP/dITP diphosphohydrolase: KORDIASMS9_03988.
  3'-AMP => Adenosine. 3'-AMP + H2O <=> Adenosine + Orthophosphate (R01562, EC 3.1.3.6). Catalysed by 5'/3'-nucleotidase: surE.
  Guanosine 3'-phosphate => Guanosine. Guanosine 3'-phosphate + H2O <=> Guanosine + Orthophosphate (R02148, EC 3.1.3.6). Catalysed by 5'/3'-nucleotidase: surE.

Modules complete in this genome
  De novo purine biosynthesis, PRPP + glutamine => IMP (M00048)
  Adenine ribonucleotide biosynthesis, IMP => ADP,ATP (M00049)
  Guanine ribonucleotide biosynthesis, IMP => GDP,GTP (M00050)
  Deoxyribonucleotide biosynthesis, ADP/GDP/CDP/UDP => dATP/dGTP/dCTP/dUTP (M00053)
  PRPP biosynthesis, ribose-5P => PRPP (M00005)
